Clusters of the STRING functional association network
Organism: Cynara cardunculus var. scolymus
Each line gives the genes, then the name.

Ccrd_023937, Ccrd_008829, Ccrd_023542, Ccrd_019781, Ccrd_019797, Ccrd_015278, Ccrd_013286, Ccrd_013039, Ccrd_009819, Ccrd_020981 -> Mixed, incl. SecY, and Ribosomal protein S7e
Ccrd_025976, Ccrd_025826, Ccrd_025665, Ccrd_025082, Ccrd_026746, Ccrd_006655, Ccrd_014688, Ccrd_014687, Ccrd_014424, Ccrd_009035, Ccrd_025918, Ccrd_007809, Ccrd_023531, Ccrd_012262, Ccrd_010329 -> Ino80 complex, and Intermediate filament
Ccrd_025976, Ccrd_026746, Ccrd_006655, Ccrd_014688, Ccrd_014687, Ccrd_014424, Ccrd_009035, Ccrd_023531, Ccrd_012262, Ccrd_010329 -> Ino80 complex, and Actin
Ccrd_006655, Ccrd_014424, Ccrd_023531, Ccrd_012262, Ccrd_010329 -> RuvB-like, and Vps72/YL1, C-terminal
Ccrd_024513, Ccrd_008441, Ccrd_016848, Ccrd_012792, Ccrd_026265 -> Mixed, incl. Transposition, and SNF2 domain-containing protein CLSY/DRD1
Ccrd_023937, Ccrd_023542, Ccrd_019781, Ccrd_019797, Ccrd_015278 -> Mixed, incl. Ribosomal protein S7e, and Ribosomal protein S26e
Ccrd_026575, Ccrd_025664, Ccrd_008369, Ccrd_006447, Ccrd_001518, Ccrd_022589, Ccrd_022588, Ccrd_021831, Ccrd_019380, Ccrd_015497, Ccrd_013357, Ccrd_007532, Ccrd_005910, Ccrd_021616 -> Mixed, incl. Protein DEK, and Sulfite exporter TauE/SafE
Ccrd_025664, Ccrd_008369, Ccrd_006447, Ccrd_022589, Ccrd_022588, Ccrd_015497, Ccrd_013357, Ccrd_007532, Ccrd_005910 -> Mixed, incl. Protein DEK, and DNA-binding domain
Ccrd_024198, Ccrd_026391, Ccrd_024574, Ccrd_025211, Ccrd_024731, Ccrd_005474, Ccrd_002325, Ccrd_001761, Ccrd_000992, Ccrd_000461, Ccrd_000150, Ccrd_023250, Ccrd_021741, Ccrd_021740, Ccrd_021444, Ccrd_017559, Ccrd_015423, Ccrd_015218, Ccrd_014944, Ccrd_014198, Ccrd_012842, Ccrd_010915, Ccrd_010365, Ccrd_010236, Ccrd_009205, Ccrd_024828, Ccrd_024443, Ccrd_024804, Ccrd_007169, Ccrd_006530, Ccrd_005657, Ccrd_004176, Ccrd_021739, Ccrd_010976, Ccrd_009174, Ccrd_009041, Ccrd_025128, Ccrd_008296, Ccrd_017810, Ccrd_017211, Ccrd_017165 -> Mixed, incl. Histone exchange, and NuA4 histone acetyltransferase complex
Ccrd_024198, Ccrd_026391, Ccrd_025211, Ccrd_024731, Ccrd_005474, Ccrd_002325, Ccrd_001761, Ccrd_000461, Ccrd_000150, Ccrd_023250, Ccrd_021741, Ccrd_021740, Ccrd_021444, Ccrd_017559, Ccrd_015423, Ccrd_015218, Ccrd_014944, Ccrd_014198, Ccrd_012842, Ccrd_010915, Ccrd_010365, Ccrd_010236, Ccrd_009205, Ccrd_024828, Ccrd_024443, Ccrd_007169, Ccrd_006530, Ccrd_005657, Ccrd_004176, Ccrd_021739, Ccrd_009174, Ccrd_009041, Ccrd_008296, Ccrd_017810, Ccrd_017211 -> Mixed, incl. Histone exchange, and NuA4 histone acetyltransferase complex
Ccrd_024198, Ccrd_024731, Ccrd_005474, Ccrd_002325, Ccrd_001761, Ccrd_000461, Ccrd_000150, Ccrd_023250, Ccrd_021741, Ccrd_021740, Ccrd_021444, Ccrd_017559, Ccrd_015423, Ccrd_015218, Ccrd_014944, Ccrd_014198, Ccrd_012842, Ccrd_010365, Ccrd_010236, Ccrd_009205, Ccrd_024828, Ccrd_007169, Ccrd_006530, Ccrd_005657, Ccrd_004176, Ccrd_021739, Ccrd_009174, Ccrd_009041, Ccrd_008296, Ccrd_017810 -> Mixed, incl. Histone exchange, and NuA4 histone acetyltransferase complex
Ccrd_024198, Ccrd_005474, Ccrd_002325, Ccrd_001761, Ccrd_000461, Ccrd_000150, Ccrd_023250, Ccrd_021741, Ccrd_021740, Ccrd_017559, Ccrd_015423, Ccrd_015218, Ccrd_014198, Ccrd_012842, Ccrd_010236, Ccrd_009205, Ccrd_024828, Ccrd_006530, Ccrd_005657, Ccrd_004176, Ccrd_021739, Ccrd_009174, Ccrd_009041, Ccrd_008296, Ccrd_017810 -> Mixed, incl. Histone exchange, and NuA4 histone acetyltransferase complex
Ccrd_024198, Ccrd_005474, Ccrd_001761, Ccrd_000150, Ccrd_023250, Ccrd_017559, Ccrd_014198, Ccrd_012842, Ccrd_010236, Ccrd_009205, Ccrd_006530, Ccrd_009041 -> NuA4 histone acetyltransferase complex, and MYST, zinc finger domain
Ccrd_024198, Ccrd_005474, Ccrd_000150, Ccrd_014198, Ccrd_010236, Ccrd_006530, Ccrd_009041 -> Mixed, incl. Enhancer of polycomb-like, and MYST, zinc finger domain
Ccrd_000461, Ccrd_021741, Ccrd_021740, Ccrd_015423, Ccrd_015218, Ccrd_024828, Ccrd_005657, Ccrd_004176, Ccrd_021739, Ccrd_009174, Ccrd_008296, Ccrd_017810 -> Histone exchange, and BCNT-C domain
Ccrd_021741, Ccrd_015423, Ccrd_015218, Ccrd_004176, Ccrd_008296 -> Histone exchange
Ccrd_024206, Ccrd_024121, Ccrd_026466, Ccrd_026465, Ccrd_025802, Ccrd_024732, Ccrd_008036, Ccrd_007316, Ccrd_006854, Ccrd_006703, Ccrd_006506, Ccrd_005753, Ccrd_005648, Ccrd_004692, Ccrd_001530, Ccrd_000648, Ccrd_000519, Ccrd_000448, Ccrd_023640, Ccrd_022181, Ccrd_022034, Ccrd_021688, Ccrd_021412, Ccrd_021162, Ccrd_021088, Ccrd_020542, Ccrd_020417, Ccrd_020126, Ccrd_019789, Ccrd_017540, Ccrd_016531, Ccrd_015496, Ccrd_015387, Ccrd_014320, Ccrd_014106, Ccrd_013466, Ccrd_012835, Ccrd_012396, Ccrd_010871, Ccrd_010773, Ccrd_010149, Ccrd_005085, Ccrd_002498, Ccrd_003614, Ccrd_002384, Ccrd_001934, Ccrd_000449, Ccrd_021411, Ccrd_019347, Ccrd_019058, Ccrd_017365, Ccrd_013181, Ccrd_007803, Ccrd_006232, Ccrd_001854, Ccrd_021870, Ccrd_019755, Ccrd_018814 -> Mixed, incl. SWIB/MDM2 domain, and Glycosyl hydrolases family 17
Ccrd_026465, Ccrd_025802, Ccrd_024732, Ccrd_008036, Ccrd_007316, Ccrd_006854, Ccrd_006703, Ccrd_006506, Ccrd_005753, Ccrd_005648, Ccrd_004692, Ccrd_001530, Ccrd_000648, Ccrd_000519, Ccrd_000448, Ccrd_023640, Ccrd_022181, Ccrd_022034, Ccrd_021412, Ccrd_021162, Ccrd_021088, Ccrd_020542, Ccrd_020417, Ccrd_020126, Ccrd_019789, Ccrd_017540, Ccrd_015496, Ccrd_015387, Ccrd_014320, Ccrd_014106, Ccrd_013466, Ccrd_012835, Ccrd_012396, Ccrd_010871, Ccrd_010773, Ccrd_005085, Ccrd_002498, Ccrd_001934, Ccrd_000449, Ccrd_021411, Ccrd_019347, Ccrd_019058, Ccrd_017365, Ccrd_013181, Ccrd_007803, Ccrd_006232, Ccrd_021870, Ccrd_019755, Ccrd_018814 -> Mixed, incl. SWIB/MDM2 domain, and Glycosyl hydrolases family 17
Ccrd_026465, Ccrd_024732, Ccrd_007316, Ccrd_006703, Ccrd_006506, Ccrd_005753, Ccrd_005648, Ccrd_004692, Ccrd_001530, Ccrd_000648, Ccrd_000519, Ccrd_000448, Ccrd_023640, Ccrd_022181, Ccrd_022034, Ccrd_021412, Ccrd_021162, Ccrd_021088, Ccrd_020417, Ccrd_020126, Ccrd_019789, Ccrd_017540, Ccrd_015496, Ccrd_015387, Ccrd_014320, Ccrd_014106, Ccrd_013466, Ccrd_012835, Ccrd_012396, Ccrd_010871, Ccrd_010773, Ccrd_005085, Ccrd_002498, Ccrd_001934, Ccrd_000449, Ccrd_021411, Ccrd_019347, Ccrd_019058, Ccrd_017365, Ccrd_013181, Ccrd_007803, Ccrd_021870, Ccrd_019755, Ccrd_018814 -> Mixed, incl. SWIB/MDM2 domain, and Glucan endo-1,3-beta-D-glucosidase activity
Ccrd_026465, Ccrd_024732, Ccrd_007316, Ccrd_006703, Ccrd_006506, Ccrd_005753, Ccrd_005648, Ccrd_001530, Ccrd_000648, Ccrd_000448, Ccrd_023640, Ccrd_022181, Ccrd_021412, Ccrd_021162, Ccrd_021088, Ccrd_020417, Ccrd_020126, Ccrd_017540, Ccrd_015496, Ccrd_015387, Ccrd_014320, Ccrd_014106, Ccrd_013466, Ccrd_012835, Ccrd_012396, Ccrd_010871, Ccrd_005085, Ccrd_002498, Ccrd_001934, Ccrd_000449, Ccrd_021411, Ccrd_019347, Ccrd_019058, Ccrd_017365, Ccrd_013181, Ccrd_021870, Ccrd_019755, Ccrd_018814 -> Mixed, incl. SWIB/MDM2 domain, and SWIRM domain
Ccrd_026465, Ccrd_006703, Ccrd_006506, Ccrd_005753, Ccrd_005648, Ccrd_001530, Ccrd_000648, Ccrd_000448, Ccrd_023640, Ccrd_022181, Ccrd_021412, Ccrd_021088, Ccrd_020417, Ccrd_020126, Ccrd_017540, Ccrd_015496, Ccrd_015387, Ccrd_014320, Ccrd_014106, Ccrd_013466, Ccrd_012835, Ccrd_012396, Ccrd_010871, Ccrd_005085, Ccrd_002498, Ccrd_001934, Ccrd_000449, Ccrd_021411, Ccrd_019347, Ccrd_017365, Ccrd_021870, Ccrd_019755, Ccrd_018814 -> Mixed, incl. SWIB/MDM2 domain, and SWIRM domain
Ccrd_006703, Ccrd_006506, Ccrd_005648, Ccrd_001530, Ccrd_000648, Ccrd_000448, Ccrd_023640, Ccrd_022181, Ccrd_021412, Ccrd_021088, Ccrd_020126, Ccrd_017540, Ccrd_015496, Ccrd_015387, Ccrd_014320, Ccrd_014106, Ccrd_013466, Ccrd_012835, Ccrd_012396, Ccrd_010871, Ccrd_005085, Ccrd_001934, Ccrd_000449, Ccrd_021411, Ccrd_019347, Ccrd_017365, Ccrd_019755, Ccrd_018814 -> Mixed, incl. SWIB/MDM2 domain, and SWIRM domain
Ccrd_006703, Ccrd_006506, Ccrd_005648, Ccrd_001530, Ccrd_000448, Ccrd_023640, Ccrd_022181, Ccrd_021412, Ccrd_021088, Ccrd_020126, Ccrd_017540, Ccrd_015496, Ccrd_015387, Ccrd_014320, Ccrd_014106, Ccrd_013466, Ccrd_012396, Ccrd_010871, Ccrd_005085, Ccrd_000449, Ccrd_021411, Ccrd_019347, Ccrd_017365 -> Mixed, incl. SWIB/MDM2 domain, and SWIRM domain
Ccrd_006703, Ccrd_001530, Ccrd_000448, Ccrd_023640, Ccrd_022181, Ccrd_021412, Ccrd_021088, Ccrd_015496, Ccrd_015387, Ccrd_014320, Ccrd_014106, Ccrd_012396, Ccrd_010871, Ccrd_005085, Ccrd_000449, Ccrd_021411, Ccrd_019347, Ccrd_017365 -> Mixed, incl. SWI/SNF complex, and ARID DNA-binding domain
Ccrd_001530, Ccrd_023640, Ccrd_022181, Ccrd_021412, Ccrd_015496, Ccrd_015387, Ccrd_014320, Ccrd_012396, Ccrd_010871, Ccrd_005085, Ccrd_000449, Ccrd_021411, Ccrd_019347 -> SMARCC, C-terminal, and RMTs methylate histone arginines
Ccrd_021412, Ccrd_015496, Ccrd_014320, Ccrd_012396, Ccrd_000449 -> SMARCC, C-terminal, and High mobility group
Ccrd_024206, Ccrd_024121, Ccrd_026466, Ccrd_021688, Ccrd_010149, Ccrd_002384 -> Glucan endo-1,3-beta-D-glucosidase activity
Ccrd_024919, Ccrd_024843, Ccrd_024822, Ccrd_024563, Ccrd_005503, Ccrd_003365, Ccrd_003158, Ccrd_002449, Ccrd_001461, Ccrd_001126, Ccrd_022280, Ccrd_022161, Ccrd_021292, Ccrd_021246, Ccrd_019631, Ccrd_019440, Ccrd_018270, Ccrd_017897, Ccrd_017372, Ccrd_016775, Ccrd_012965, Ccrd_011749, Ccrd_008227, Ccrd_023624, Ccrd_021338, Ccrd_019842, Ccrd_019083, Ccrd_016220, Ccrd_014633, Ccrd_012705, Ccrd_012586, Ccrd_011530, Ccrd_006396, Ccrd_022563 -> Mixed, incl. Zinc finger, TAZ-type, and Transcription factor AIG1-like
Ccrd_024919, Ccrd_024843, Ccrd_005503, Ccrd_003365, Ccrd_002449, Ccrd_022161, Ccrd_021246, Ccrd_019631, Ccrd_019440, Ccrd_017897, Ccrd_016775, Ccrd_011749, Ccrd_008227, Ccrd_023624, Ccrd_012705, Ccrd_012586, Ccrd_022563 -> Mixed, incl. TAZ zinc finger, present in p300 and CBP, and Histone H3-K9 acetylation
Ccrd_024919, Ccrd_024843, Ccrd_005503, Ccrd_002449, Ccrd_019631, Ccrd_019440, Ccrd_016775, Ccrd_011749, Ccrd_008227, Ccrd_023624, Ccrd_012705, Ccrd_012586 -> Mixed, incl. TAZ zinc finger, present in p300 and CBP, and Sir2 family
Ccrd_024919, Ccrd_024843, Ccrd_005503, Ccrd_019631, Ccrd_011749, Ccrd_008227 -> Mixed, incl. TAZ zinc finger, present in p300 and CBP, and Sir2 family
Ccrd_006275, Ccrd_003566, Ccrd_005249, Ccrd_002152, Ccrd_014410, Ccrd_014301, Ccrd_012547, Ccrd_010207, Ccrd_024169, Ccrd_012009 -> Mixed, incl. U11-48K-like CHHC zinc finger, and Ribosomal protein S10p/S20e
Ccrd_003365, Ccrd_022161, Ccrd_021246, Ccrd_017897, Ccrd_022563 -> Histone H3-K9 acetylation, and Glutamate dehydrogenase (NAD+) activity
Ccrd_024822, Ccrd_024563, Ccrd_003158, Ccrd_001461, Ccrd_001126, Ccrd_022280, Ccrd_021292, Ccrd_018270, Ccrd_017372, Ccrd_012965, Ccrd_021338, Ccrd_019842, Ccrd_019083, Ccrd_016220, Ccrd_014633, Ccrd_011530, Ccrd_006396 -> Mixed, incl. Transcription factor AIG1-like, and Nuclear Receptor transcription pathway
Ccrd_024563, Ccrd_022280, Ccrd_021292, Ccrd_017372, Ccrd_012965, Ccrd_021338, Ccrd_019842, Ccrd_019083, Ccrd_016220, Ccrd_014633, Ccrd_011530, Ccrd_006396 -> Mixed, incl. Transcription factor AIG1-like, and Nuclear Receptor transcription pathway
Ccrd_022280, Ccrd_021292, Ccrd_017372, Ccrd_012965, Ccrd_019842, Ccrd_011530 -> Mixed, incl. Transcription factor AIG1-like, and Histone acetyltransferase Rtt109/CBP
Ccrd_024822, Ccrd_003158, Ccrd_001461, Ccrd_001126, Ccrd_018270 -> Transcription factor AIG1-like, and Nuclear Receptor transcription pathway
Ccrd_003566, Ccrd_014410, Ccrd_012547, Ccrd_010207, Ccrd_012009 -> Mixed, incl. Ribosomal S17, and Ribosomal_S19e
Ccrd_025042, Ccrd_026162, Ccrd_007966, Ccrd_007770, Ccrd_007823, Ccrd_007202, Ccrd_006882, Ccrd_006165, Ccrd_005815, Ccrd_003720, Ccrd_003539, Ccrd_002540, Ccrd_001551, Ccrd_000969, Ccrd_000104, Ccrd_023055, Ccrd_022511, Ccrd_021651, Ccrd_021399, Ccrd_021154, Ccrd_020354, Ccrd_019816, Ccrd_018683, Ccrd_018547, Ccrd_018209, Ccrd_018213, Ccrd_018071, Ccrd_017299, Ccrd_016685, Ccrd_014573, Ccrd_013083, Ccrd_010904, Ccrd_010697, Ccrd_009773, Ccrd_009528, Ccrd_005735, Ccrd_003287, Ccrd_023349, Ccrd_022087, Ccrd_020353, Ccrd_013929, Ccrd_026157, Ccrd_010005 -> RNA Polymerase II Promoter Escape
Ccrd_025042, Ccrd_026162, Ccrd_007966, Ccrd_007770, Ccrd_007823, Ccrd_007202, Ccrd_006165, Ccrd_003720, Ccrd_003539, Ccrd_002540, Ccrd_001551, Ccrd_000969, Ccrd_023055, Ccrd_022511, Ccrd_021651, Ccrd_021399, Ccrd_021154, Ccrd_020354, Ccrd_019816, Ccrd_018683, Ccrd_018547, Ccrd_018209, Ccrd_018213, Ccrd_018071, Ccrd_017299, Ccrd_016685, Ccrd_014573, Ccrd_013083, Ccrd_010904, Ccrd_010697, Ccrd_009773, Ccrd_005735, Ccrd_003287, Ccrd_023349, Ccrd_022087, Ccrd_020353, Ccrd_013929, Ccrd_010005 -> RNA polymerase II, holoenzyme
